Pathway: Selenocompound metabolism - Nocardia brasiliensis
KEGG pathway nbr00450
Organism: Nocardia brasiliensis (Prokaryotes > Bacteria > Actinomycetota > Nocardia)
Projected from a reference pathway through KEGG orthologs, so not all of it need apply to this organism.
Class: Metabolism > Metabolism of other amino acids

Reactions:
- L-Selenocysteine => L-Alanine + Hydrogen selenide. L-Selenocysteine + Reduced acceptor <=> Hydrogen selenide + L-Alanine + Acceptor (R03599, EC 4.4.1.16). Catalysed by cysteine desulfurase / selenocysteine lyase: O3I_016140, O3I_019905, O3I_027755.
- Selenate => Adenylyl selenate. ATP + Selenate <=> Diphosphate + Adenylyl selenate (R04929, EC 2.7.7.4). Catalysed by bifunctional enzyme CysN/CysC: O3I_017295; sulfate adenylyltransferase subunit 1: O3I_009505; sulfate adenylyltransferase subunit 2: O3I_009510, O3I_017300.
- L-Selenocysteine => L-Selenocystathionine. O-Phosphorylhomoserine + L-Selenocysteine <=> L-Selenocystathionine + Orthophosphate (R04944, EC 2.5.1.48). Catalysed by cystathionine gamma-synthase: O3I_036460.
- L-Selenocystathionine => Selenohomocysteine. L-Selenocystathionine + H2O <=> Selenohomocysteine + Ammonia + Pyruvate (R04941, EC 4.4.1.13). Catalysed by cysteine-S-conjugate beta-lyase: O3I_021100.
- Selenohomocysteine => L-Selenomethionine. Selenohomocysteine + 5-Methyltetrahydropteroyltri-L-glutamate <=> L-Selenomethionine + Tetrahydropteroyltri-L-glutamate (R09365, EC 2.1.1.14). Catalysed by 5-methyltetrahydropteroyltriglutamate--homocysteine methyltransferase: O3I_031565, O3I_039160.
- L-Selenomethionine => Selenomethionyl-tRNA(Met). ATP + L-Selenomethionine + tRNA(Met) <=> AMP + Diphosphate + Selenomethionyl-tRNA(Met) (R04773, EC 6.1.1.10). Catalysed by methionyl-tRNA synthetase: O3I_037105.
- L-Selenocysteine => L-Selenocystathionine. O-Succinyl-L-homoserine + L-Selenocysteine <=> L-Selenocystathionine + Succinate (R04946, EC 2.5.1.48). Catalysed by cystathionine gamma-synthase: O3I_036460.
- Selenate => Selenite. Selenite + H2O + Ferricytochrome c <=> Selenate + Ferrocytochrome c (R07229, EC 1.97.1.9). Catalysed by putative selenate reductase molybdopterin-binding subunit: O3I_039200.
- Selenite => Hydrogen selenide. Hydrogen selenide + 3 NADP+ + 3 H2O <=> Selenite + 3 NADPH + 5 H+ (R03596, EC 1.8.1.9). Catalysed by thioredoxin reductase (NADPH): O3I_039620, O3I_042095.
- Methylselenic acid => Methaneselenol. 2 NADPH + 2 H+ + Methylselenic acid <=> 2 NADP+ + 2 H2O + Methaneselenol (R09372, EC 1.8.1.9). Catalysed by thioredoxin reductase (NADPH): O3I_039620, O3I_042095.
